Lysosome - Candidatus Protofrankia datiscae
KEGG pathway fsy04142
Organism: Candidatus Protofrankia datiscae (Prokaryotes > Bacteria > Actinomycetota > Protofrankia)
Genes are placed on KEGG's reference pathway by orthology. The organism may not use every step.
Class: Cellular Processes > Transport and catabolism

Lysosomes are membrane-delimited organelles in animal cells serving as the cell's main digestive compartment to which all sorts of macromolecules are delivered for degradation. They contain more than 40 hydrolases in an acidic environment (pH of about 5). After synthesis in the ER, lysosomal enzymes are decorated with mannose-6-phosphate residues, which are recognized by mannose-6-phosphate receptors in the trans-Golgi network. They are packaged into clathrin-coated vesicles and are transported to late endosomes. Substances for digestion are acquired by the lysosomes via a series of processes including endocytosis, phagocytosis, and autophagy.

## Genes
- FsymDg_2212: Sulphatase-modifying factor protein [K13444; EC 1.8.3.7]
- FsymDg_0285: protein of unknown function DUF1211 [K24915]
- FsymDg_0579: N-acetylglucosamine-6-sulfatase [K01137; EC 3.1.6.14]
